MapMan bin: Chromatin organisation > nucleosome remodeling > SWR1 chromatin remodeling complex > ATPase component PIE1
Species: Miscanthus sinensis
Database: MapMan bin assignment (PLAZA 5.0)
Identifier: 12.4.4.1
Parent bin: Chromatin organisation > nucleosome remodeling > SWR1 chromatin remodeling complex

Genes assigned to this bin (1):
- Misin07G449300
